RNA biosynthesis > transcriptional regulation > Homeobox  transcription factor superfamily > transcription factor (KNOX)
Quercus lobata, MapMan bin assignment (PLAZA 5.0)

Identifier: 15.5.3.4
Parent bin: RNA biosynthesis > transcriptional regulation > Homeobox  transcription factor superfamily

Genes assigned to this bin (11):
- LOC115957983 (homeobox protein SBH1-like)
- LOC115965699 (homeobox protein knotted-1-like 6)
- LOC115974889 (homeobox protein knotted-1-like 3)
- LOC115992246 (homeobox protein SBH1-like)
- QL02p001931
- QL02p091335
- QL03p008675
- QL03p013737
- QL03p059023
- QL03p059030
- QL05p071945
